1-deoxy-D-xylulose 5-phosphate biosynthesis in Achromobacter animicus

Class: Metabolic intermediate biosynthesis. Proteins placed by automatic annotation (unreviewed entries).

Sub-pathway: 1-deoxy-D-xylulose 5-phosphate from D-glyceraldehyde 3-phosphate and pyruvate
Step 1 of 1: 1-deoxy-D-xylulose-5-phosphate synthase (EC 2.2.1.7). Genes: dxs_3 (LMG26690_03963, A0A6S7ADP9)
  D-glyceraldehyde 3-phosphate + pyruvate + H(+) = 1-deoxy-D-xylulose 5-phosphate + CO2 [RHEA:12605]
